One subsystem of Path2Models BMID000000140990, a genome-scale metabolic model of Rickettsia philipii (strain 364D): 22 reactions and 25 genes.
The model assigns no subsystems; reactions are grouped by the KEGG pathway of their KEGG reaction, so a group may be only a fragment of its pathway. Arrows are two-way because the pipeline did not curate directions.

1. 10-Formyltetrahydrofolate:L-methionyl-tRNA N-formyltransferase, EC 2.1.2.9
   (6S)-5,6,7,8-tetrahydrofolate + N-formylmethionyl-tRNA(fMet) ⇌ 10-formyltetrahydrofolate(2-) + Met-tRNA(Met)  (intracellular)
   Genes: RSA_01525

2. L-Methionine:tRNAMet ligase (AMP-forming), EC 6.1.1.10
   H(+) + diphosphate(3-) + AMP + Met-tRNA(Met) ⇌ ATP + L-methionine zwitterion + tRNA(Met)  (intracellular)
   Genes: RSA_05830

3. L-Cysteine:tRNA(Cys) ligase (AMP-forming), EC 6.1.1.16
   H(+) + ATP + L-cysteine zwitterion + tRNA(Cys) ⇌ diphosphate(3-) + AMP + L-cysteinyl-tRNA(Cys)  (intracellular)
   Genes: RSA_00620

4. L-glutamate:tRNA(Glu) ligase (AMP-forming), EC 6.1.1.17, 6.1.1.24
   ATP + L-glutamate + tRNA(Glu) ⇌ diphosphate(3-) + AMP + L-glutamyl-tRNA(Glu)  (intracellular)
   Genes: RSA_02475 or RSA_05330

5. Glu-tRNA(Gln):L-glutamine amido-ligase(ADP-forming), EC 6.3.5.7
   H2O + ATP + L-glutamine zwitterion + L-glutamyl-tRNA(Glu) ⇌ 2 H(+) + ADP + L-glutamate + Gln-tRNA(Gln) + phosphate  (intracellular)
   Genes: RSA_01040 or RSA_01045 or RSA_01050

6. Asp-tRNA(Asn):L-glutamine amido-ligase (ADP-forming), EC 6.3.5.6
   H2O + ATP + L-glutamine zwitterion + L-aspartyl-tRNA(Asn) ⇌ 2 H(+) + ADP + L-glutamate + Asn-tRNA(Asn) + phosphate  (intracellular)
   Genes: RSA_01040 or RSA_01045 or RSA_01050

7. L-Isoleucine:tRNA(Ile) ligase (AMP-forming), EC 6.1.1.5
   H(+) + diphosphate(3-) + AMP + L-isoleucyl-tRNA(Ile) ⇌ L-isoleucine zwitterion + ATP + tRNA(Ile)  (intracellular)
   Genes: RSA_05270

8. L-Histidine:tRNA(His) ligase (AMP-forming), EC 6.1.1.21
   H(+) + diphosphate(3-) + AMP + L-histidyl-tRNA(His) ⇌ L-histidine zwitterion + ATP + tRNA(His)  (intracellular)
   Genes: RSA_02270

9. L-Phenylalanine:tRNA(Ala) ligase (AMP-forming), EC 6.1.1.20
   H(+) + diphosphate(3-) + AMP + L-phenylalanyl-tRNA(Phe) ⇌ ATP + tRNA(Phe) + L-phenylalanine  (intracellular)
   Genes: RSA_03220 or RSA_03225

10. L-Arginine:tRNA(Arg) ligase (AMP-forming), EC 6.1.1.19
   2 H(+) + diphosphate(3-) + AMP + Arg-tRNA(Arg) ⇌ ATP + L-argininium(1+) + tRNA(Arg)  (intracellular)
   Genes: RSA_00525

11. glycine:tRNA(Gly) ligase (AMP-forming), EC 6.1.1.14
   H(+) + diphosphate(3-) + AMP + glycyl-tRNA(Gly) ⇌ glycine + ATP + tRNA(Gly)  (intracellular)
   Genes: RSA_07245 or RSA_07250

12. L-Aspartate:tRNA(Asp) ligase (AMP-forming), EC 6.1.1.12, 6.1.1.23
   ATP + L-aspartate(1-) + tRNA(Asp) ⇌ diphosphate(3-) + AMP + L-aspartyl-tRNA(Asn)  (intracellular)
   Genes: RSA_01010

13. L-Serine:tRNA(Ser) ligase (AMP-forming), EC 6.1.1.11
   H(+) + diphosphate(3-) + AMP + L-seryl-tRNA(Ser) ⇌ ATP + L-serine + tRNA(Ser)  (intracellular)
   Genes: RSA_06690

14. L-serine:tRNASec ligase (AMP-forming), EC 6.1.1.11
   H(+) + ATP + L-serine + tRNA(Sec) ⇌ diphosphate(3-) + AMP + L-seryl-tRNA(Sec)  (intracellular)
   Genes: RSA_06690

15. L-Valine:tRNAVal ligase (AMP-forming), EC 6.1.1.9
   H(+) + diphosphate(3-) + AMP + L-valyl-tRNA(Val) ⇌ L-valine zwitterion + ATP + tRNA(Val)  (intracellular)
   Genes: RSA_05865

16. L-Alanine:tRNA(Ala) ligase (AMP-forming), EC 6.1.1.7
   H(+) + diphosphate(3-) + AMP + Ala-tRNA(Ala) ⇌ ATP + L-alanine zwitterion + tRNA(Ala)  (intracellular)
   Genes: RSA_07295

17. L-Lysine:tRNALys ligase (AMP-forming), EC 6.1.1.6
   H(+) + ATP + L-lysinium(1+) + MNXM95609 ⇌ diphosphate(3-) + AMP + L-lysyl-tRNA(Lys)  (intracellular)
   Genes: RSA_02810

18. L-Leucine:tRNA(Leu) ligase (AMP-forming), EC 6.1.1.4
   H(+) + diphosphate(3-) + AMP + Leu-tRNA(Leu) ⇌ L-leucine zwitterion + ATP + tRNA(Leu)  (intracellular)
   Genes: RSA_03250

19. L-Threonine:tRNA(Thr) ligase (AMP-forming), EC 6.1.1.3
   H(+) + diphosphate(3-) + AMP + L-threonyl-tRNA(Thr) ⇌ L-threonine zwitterion + ATP + tRNA(Thr)  (intracellular)
   Genes: RSA_01620

20. L-Tryptophan -tRNA(Trp) ligase (AMP-forming), EC 6.1.1.2
   H(+) + diphosphate(3-) + AMP + L-tryptophyl-tRNA(Trp) ⇌ ATP + tRNA(Trp) + L-tryptophan zwitterion  (intracellular)
   Genes: RSA_04175

21. L-Tyrosine:tRNA(Tyr) ligase (AMP-forming), EC 6.1.1.1
   H(+) + diphosphate(3-) + AMP + L-tyrosyl-tRNA(Tyr) ⇌ ATP + L-tyrosine zwitterion + tRNA(Tyr)  (intracellular)
   Genes: RSA_04565

22. L-proline:tRNA(Pro) ligase (AMP-forming), EC 6.1.1.15
   H(+) + diphosphate(3-) + AMP + L-prolyl-tRNA(Pro) ⇌ L-proline + ATP + tRNA(Pro)  (intracellular)
   Genes: RSA_02940

Subsystem: Aminoacyl-tRNA biosynthesis